L-leucine biosynthesis in Roseovarius gaetbuli

Class: Amino-acid biosynthesis. Proteins placed by automatic annotation (unreviewed entries).

Sub-pathway: L-leucine from 3-methyl-2-oxobutanoate
Step 1 of 4: 2-isopropylmalate synthase (EC 2.3.3.13). Genes: leuA_2 (ROG8370_01087, A0A1X6YRC1)
  3-methyl-2-oxobutanoate + acetyl-CoA + H2O = (2S)-2-isopropylmalate + CoA + H(+) [RHEA:21524]
Step 2 of 4: 3-isopropylmalate dehydratase (EC 4.2.1.33). Genes: leuC (ROG8370_01819, A0A1X6Z7Y7), leuD (ROG8370_01820, A0A1X6Z839)
  (2R,3S)-3-isopropylmalate = (2S)-2-isopropylmalate [RHEA:32287]
Step 3 of 4: 3-isopropylmalate dehydrogenase (EC 1.1.1.85). Genes: leuB (ROG8370_01825, A0A1X6Z9U9)
  (2R,3S)-3-isopropylmalate + NAD(+) = 4-methyl-2-oxopentanoate + CO2 + NADH [RHEA:32271]
Step 4 of 4: branched-chain-amino-acid transaminase (EC 2.6.1.42). Genes: ilvE_2 (ROG8370_01815, A0A1X6Z712)
  L-leucine + 2-oxoglutarate = 4-methyl-2-oxopentanoate + L-glutamate [RHEA:18321]
  L-valine + 2-oxoglutarate = 3-methyl-2-oxobutanoate + L-glutamate [RHEA:24813]
  L-isoleucine + 2-oxoglutarate = (S)-3-methyl-2-oxopentanoate + L-glutamate [RHEA:24801]
